Organism: Thermomonas aquatica. Proteins placed by automatic annotation (unreviewed entries).

Member: phosphogluconate dehydratase (EC 4.2.1.12). Genes: edd (FHQ07_13705, A0A5B7ZSW9)
  6-phospho-D-gluconate = 2-dehydro-3-deoxy-6-phospho-D-gluconate + H2O [RHEA:17277]

Pathway: Entner-Doudoroff pathway (carbohydrate metabolism) in Thermomonas aquatica.
